A KEGG organism pathway
Organism: Sulfolobales archaeon HS-7 (Prokaryotes > Archaea > Thermoproteota > unclassified Sulfolobales)
Projected from a reference pathway through KEGG orthologs, so not all of it need apply to this organism.

Interactions and regulation (reference wiring, genes placed by orthology)
Molybdate/Tungstate is linked to the complex of HS7_18430 [wtpC] + HS7_19500 [wtpB] + HS7_13630 [wtpA] (relation type not given).
Maltose/Maltodextrin is linked to HS7_13000 [msmX] (relation type not given).
Galactose oligosaccharide/Cyclomaltodextrin/Maltodextrin is linked to the complex of HS7_13000 [msmX] + HS7_12970 [ganQ] + HS7_12980 [ganP] + HS7_12990 [cycB] (relation type not given).
Melibiose/Raffinose/Isomaltotriose is linked to HS7_13000 [msmX] (relation type not given).
Mannitol/D-Sorbitol is linked to HS7_13000 [msmX] (relation type not given).
Sucrose/Maltose/alpha,alpha-Trehalose is linked to HS7_13000 [msmX] (relation type not given).
alpha,alpha-Trehalose is linked to the complex of HS7_11540 [treV] + malG + HS7_11560 [treT] + HS7_11550 [treS] (relation type not given).
Cellobiose is linked to HS7_13000 [msmX] (relation type not given).
alpha-1,5-L-Arabinobiose/alpha-1,5-L-Arabinotriose/alpha-1,5-L-Arabinotetraose is linked to HS7_13000 [msmX] (relation type not given).
Chitobiose is linked to HS7_13000 [msmX] (relation type not given).
D-Glucose/D-Mannose is linked to HS7_13000 [msmX] (relation type not given).
Biotin is linked to HS7_10520 [ecfT]/HS7_13560 [ecfT] (relation type not given).

Genes
HS7_13630: ABC transporter substrate-binding protein [K15495]
HS7_19500: sulfate ABC transporter permease [K15496]
HS7_18430: sugar ABC transporter ATP-binding protein [K15497; EC 7.3.2.5, 7.3.2.6]
HS7_13000: ABC transporter ATP-binding protein [K10112; EC 7.5.2.-]
HS7_12990: sugar ABC transporter substrate-binding protein [K15770]
HS7_12980: sugar ABC transporter permease [K15771]
HS7_12970: sugar ABC transporter permease [K15772]
HS7_11550: hypothetical protein [K17311]
HS7_11560: sugar ABC transporter permease [K17312]
malG (HS7_11570): sugar ABC transporter permease [K17313]
HS7_11540: hypothetical protein [K17314]
HS7_10520: hypothetical protein [K16785]
HS7_13560: hypothetical protein [K16785]

This pathway is ABC transporters - Sulfolobales archaeon HS-7.
KEGG pathway sahs02010
Class: Environmental Information Processing > Membrane transport
